A KEGG organism pathway
Organism: Streptomyces albireticuli (Prokaryotes > Bacteria > Actinomycetota > Streptomyces)
Derived from the reference map by orthology, which does not show that the pathway is active here.

## Genes
  SMD11_6929: hypothetical protein [K24915]
  SMD11_2659: beta-N-acetylglucosaminidase [K12373; EC 3.2.1.52]
  SMD11_4261: beta-N-acetylhexosaminidase [K12373; EC 3.2.1.52]
  SMD11_4397: beta-N-acetylhexosaminidase [K12373; EC 3.2.1.52]
  SMD11_1190: laminin G [K01186; EC 3.2.1.18]
  hya (SMD11_4482): Hyaluronidase [K01197; EC 3.2.1.35]

Name of this pathway: Lysosome - Streptomyces albireticuli
KEGG pathway salj04142
Class: Cellular Processes > Transport and catabolism
